Chorismate biosynthesis in Cohaesibacter gelatinilyticus

Class: Metabolic intermediate biosynthesis. Proteins placed by automatic annotation (unreviewed entries).

Sub-pathway: chorismate from D-erythrose 4-phosphate and phosphoenolpyruvate
Step 2 of 7: 3-dehydroquinate synthase (EC 4.2.3.4). Genes: aroB (SAMN06265368_4611, A0A285PID6)
  7-phospho-2-dehydro-3-deoxy-D-arabino-heptonate = 3-dehydroquinate + phosphate [RHEA:21968]
Step 3 of 7: 3-dehydroquinate dehydratase (EC 4.2.1.10). Genes: aroQ (SAMN06265368_1395, A0A285NK43), aroQ (SAMN06265368_4538, A0A285PJ23)
  3-dehydroquinate = 3-dehydroshikimate + H2O [RHEA:21096]
Step 4 of 7: shikimate dehydrogenase (NADP(+)) (EC 1.1.1.25). Genes: aroE (SAMN06265368_2990, A0A285PDS9)
  shikimate + NADP(+) = 3-dehydroshikimate + NADPH + H(+) [RHEA:17737]
Step 5 of 7: shikimate kinase (EC 2.7.1.71). Genes: aroK (SAMN06265368_4612, A0A285PID0)
  shikimate + ATP = 3-phosphoshikimate + ADP + H(+) [RHEA:13121]
Step 6 of 7: 3-phosphoshikimate 1-carboxyvinyltransferase (EC 2.5.1.19). Genes: aroA (SAMN06265368_3742, A0A285PH73)
  3-phosphoshikimate + phosphoenolpyruvate = 5-O-(1-carboxyvinyl)-3-phosphoshikimate + phosphate [RHEA:21256]
Step 7 of 7: chorismate synthase (EC 4.2.3.5). Genes: aroC (SAMN06265368_0323, A0A285NB64)
  5-O-(1-carboxyvinyl)-3-phosphoshikimate = chorismate + phosphate [RHEA:21020]
